A KEGG organism pathway
Organism: Terrabacter sp. C0L_2 (Prokaryotes > Bacteria > Actinomycetota > Terrabacter)
The steps and any description are KEGG's general ones. This genome's genes are matched to them by orthology.

Genes
U5C87_04735: peptidylprolyl isomerase [K03767; EC 5.2.1.8]

The pathway described above: Viral life cycle - HIV-1 - Terrabacter sp. C0L_2
KEGG pathway ted03250
Class: Genetic Information Processing > Information processing in viruses
